Tyrosine metabolism - Tetranychus urticae (two-spotted spider mite)
KEGG pathway tut00350
Organism: Tetranychus urticae (two-spotted spider mite) (Eukaryotes > Animals > other Arthropods > Chelicerates)
The steps and any description are KEGG's general ones. This genome's genes are matched to them by orthology.
Class: Metabolism > Amino acid metabolism

## Tyrosine degradation, tyrosine => homogentisate (module M00044, complete in this genome)
(1) L-Tyrosine <=> 3-(4-Hydroxyphenyl)pyruvate. L-Tyrosine + 2-Oxoglutarate <=> 3-(4-Hydroxyphenyl)pyruvate + L-Glutamate (R00734, EC 2.6.1.1, 2.6.1.5). Catalysed by tyrosine aminotransferase: Tat (107363316); aspartate aminotransferase, cytoplasmic: Got1 (107362750); aspartate aminotransferase, mitochondrial: Got2 (107371378).
(2) 3-(4-Hydroxyphenyl)pyruvate => Homogentisate. 3-(4-Hydroxyphenyl)pyruvate + Oxygen <=> Homogentisate + CO2 (R02521, EC 1.13.11.27). Catalysed by 4-hydroxyphenylpyruvate dioxygenase: Hpd (107366066).
(3) Homogentisate => 4-Maleylacetoacetate. Homogentisate + Oxygen <=> 4-Maleylacetoacetate (R02519, EC 1.13.11.5). Catalysed by homogentisate 1,2-dioxygenase: hgo (107361368).
(4) 4-Maleylacetoacetate <=> 4-Fumarylacetoacetate (R03181, EC 5.2.1.2). Catalysed by maleylacetoacetate isomerase: 107361927.
(5) 4-Fumarylacetoacetate => Acetoacetate + Fumarate. Acetoacetate + Fumarate <=> 4-Fumarylacetoacetate + H2O (R01364, EC 3.7.1.2). Catalysed by fumarylacetoacetase: 107365139.

## Catecholamine biosynthesis, tyrosine => dopamine => noradrenaline => adrenaline (module M00042, partly present)
(1) L-Tyrosine => 3,4-Dihydroxy-L-phenylalanine. L-Tyrosine + Oxygen <=> 3,4-Dihydroxy-L-phenylalanine + H2O (R00731, EC 1.14.18.1). Catalysed by tyrosinase: 107369608. Alternatively: Tetrahydrobiopterin + L-Tyrosine + Oxygen <=> 3,4-Dihydroxy-L-phenylalanine + Dihydrobiopterin + H2O (R01815, EC 1.14.16.2). Catalysed by tyrosine 3-monooxygenase: ple (107359687).
(2) 3,4-Dihydroxy-L-phenylalanine => Dopamine. 3,4-Dihydroxy-L-phenylalanine <=> Dopamine + CO2 (R02080, EC 4.1.1.28). Catalysed by aromatic-L-amino-acid/L-tryptophan decarboxylase: 107361668, 107366392, 107367452.
(3) Dopamine => L-Noradrenaline. Dopamine + 2 Ascorbate + Oxygen <=> L-Noradrenaline + 2 Monodehydroascorbate + H2O (R02535, EC 1.14.17.1). Catalysed by dopamine beta-monooxygenase: 107360804.
(4) L-Noradrenaline => L-Adrenaline. Reaction R02533. No gene is listed for this step.

## Further reactions
  3,4-Dihydroxyphenylacetaldehyde => 3,4-Dihydroxyphenylacetate. 3,4-Dihydroxyphenylacetaldehyde + NAD+ + H2O <=> 3,4-Dihydroxyphenylacetate + NADH + H+ (R03300, EC 1.2.1.5). Catalysed by aldehyde dehydrogenase (NAD(P)+): 107360456.
  3,4-Dihydroxyphenylacetaldehyde => 3,4-Dihydroxyphenylacetate. 3,4-Dihydroxyphenylacetaldehyde + NADP+ + H2O <=> 3,4-Dihydroxyphenylacetate + NADPH + H+ (R03302, EC 1.2.1.5). Catalysed by aldehyde dehydrogenase (NAD(P)+): 107360456.
  5,6-Dihydroxyindole => Indole-5,6-quinone. 2 5,6-Dihydroxyindole + Oxygen <=> 2 Indole-5,6-quinone + 2 H2O (R04884, EC 1.14.18.1). Catalysed by tyrosinase: 107369608.
  L-Tyrosine => Tyramine. L-Tyrosine <=> Tyramine + CO2 (R00736, EC 4.1.1.28). Catalysed by aromatic-L-amino-acid/L-tryptophan decarboxylase: 107361668, 107366392, 107367452.
  4-Hydroxyphenylacetaldehyde <=> 4-Hydroxyphenylacetate. 4-Hydroxyphenylacetaldehyde + NAD+ + H2O <=> 4-Hydroxyphenylacetate + NADH + H+ (R02695, EC 1.2.1.5). Catalysed by aldehyde dehydrogenase (NAD(P)+): 107360456.
  3-Fumarylpyruvate => Pyruvate + Fumarate. 3-Fumarylpyruvate + H2O <=> Fumarate + Pyruvate (R01085, EC 3.7.1.5). Catalysed by acylpyruvate hydrolase: 107368805.
  4-Hydroxyphenylacetaldehyde <=> 4-Hydroxyphenylacetate. 4-Hydroxyphenylacetaldehyde + NADP+ + H2O <=> 4-Hydroxyphenylacetate + NADPH + H+ (R02697, EC 1.2.1.5). Catalysed by aldehyde dehydrogenase (NAD(P)+): 107360456.
  L-Tyrosine => Dopaquinone. 3,4-Dihydroxy-L-phenylalanine + L-Tyrosine + Oxygen <=> Dopaquinone + 3,4-Dihydroxy-L-phenylalanine + H2O (R02078, EC 1.14.18.1). Catalysed by tyrosinase: 107369608.
  3-(4-Hydroxyphenyl)pyruvate <=> 2-Hydroxy-3-(4-hydroxyphenyl)propenoate (R03342, EC 5.3.2.1). Catalysed by phenylpyruvate tautomerase: 107362257.
  3-Methoxy-4-hydroxyphenylacetaldehyde => Homovanillate. 3-Methoxy-4-hydroxyphenylacetaldehyde + NAD+ + H2O <=> Homovanillate + NADH + H+ (R04888, EC 1.2.1.5). Catalysed by aldehyde dehydrogenase (NAD(P)+): 107360456.
  3-Methoxy-4-hydroxyphenylacetaldehyde => Homovanillate. 3-Methoxy-4-hydroxyphenylacetaldehyde + NADP+ + H2O <=> Homovanillate + NADPH + H+ (R04889, EC 1.2.1.5). Catalysed by aldehyde dehydrogenase (NAD(P)+): 107360456.
  3,4-Dihydroxymandelaldehyde <=> 3,4-Dihydroxymandelate. 3,4-Dihydroxymandelaldehyde + NAD+ + H2O <=> 3,4-Dihydroxymandelate + NADH + H+ (R04882, EC 1.2.1.5). Catalysed by aldehyde dehydrogenase (NAD(P)+): 107360456.
  3,4-Dihydroxymandelaldehyde <=> 3,4-Dihydroxymandelate. 3,4-Dihydroxymandelaldehyde + NADP+ + H2O <=> 3,4-Dihydroxymandelate + NADPH + H+ (R04883, EC 1.2.1.5). Catalysed by aldehyde dehydrogenase (NAD(P)+): 107360456.
  3-Methoxy-4-hydroxyphenylglycolaldehyde => 3-Methoxy-4-hydroxymandelate. 3-Methoxy-4-hydroxyphenylglycolaldehyde + NAD+ + H2O <=> 3-Methoxy-4-hydroxymandelate + NADH + H+ (R04891, EC 1.2.1.5). Catalysed by aldehyde dehydrogenase (NAD(P)+): 107360456.
  3-Methoxy-4-hydroxyphenylglycolaldehyde => 3-Methoxy-4-hydroxymandelate. 3-Methoxy-4-hydroxyphenylglycolaldehyde + NADP+ + H2O <=> 3-Methoxy-4-hydroxymandelate + NADPH + H+ (R04892, EC 1.2.1.5). Catalysed by aldehyde dehydrogenase (NAD(P)+): 107360456.
  3,4-Dihydroxyphenylethyleneglycol <=> 3,4-Dihydroxymandelaldehyde. 3,4-Dihydroxyphenylethyleneglycol + NAD+ <=> 3,4-Dihydroxymandelaldehyde + NADH + H+ (R04880, EC 1.1.1.1). Catalysed by S-(hydroxymethyl)glutathione dehydrogenase / alcohol dehydrogenase: 107369625, Fdh (107368312).

## Other genes on the map
  107364473: aromatic-L-amino-acid decarboxylase [K22329; EC 4.1.1.25]

## Modules complete in this genome
  Tyrosine degradation, tyrosine => homogentisate (M00044)
